Amino acid metabolism > biosynthesis > aspartate family > asparagine > L-asparaginase
Arabidopsis thaliana, MapMan bin assignment (PLAZA 5.0)

Identifier: 4.1.2.1.2
Parent bin: Amino acid metabolism > biosynthesis > aspartate family > asparagine

Genes assigned to this bin (2):
- ASPGB1 (N-terminal nucleophile aminohydrolases (Ntn hydrolases) superfamily protein)
- ASPGA1 (N-terminal nucleophile aminohydrolases (Ntn hydrolases) superfamily protein)
